EMBL GEMs Mycobacterium rhodesiae NBB3: Phosphate and sulfur
Organism: Mycobacterium rhodesiae NBB3
8 reactions and 2 genes.
The model file names no subsystems; reactions are grouped by the subsystem or pathway that their identifiers have in BiGG, VMH, KEGG or MetaCyc, so a group may be only a fragment of its pathway.

- O2 + Ethanesulfonate + Flavin mononucleotide reduced → Acetaldehyde + FMN + H+ + H2O + Sulfite in the cytosol. FMN dependent monooxygenase  ethanesulfonate, encoded by WP_014213277.1.
- 4 H+ + 3 NADPH + Sulfite → 3 H2O + Hydrogen sulfide + 3 NADP+ in the cytosol. Sulfite reductase  NADPH2 (EC 1.8.1.2), encoded by WP_014208542.1.
- Methanesulfonate + O2 + Flavin mononucleotide reduced → Formaldehyde + FMN + H+ + H2O + Sulfite in the cytosol. FmnRD dependent monooxygenase  methanesulfonate, encoded by WP_014213277.1.
- O2 + Butanesulfonate + Flavin mononucleotide reduced → Butanal + FMN + H+ + H2O + Sulfite in the cytosol. FMN dependent monooxygenase  butanesulfonate, encoded by WP_014213277.1.
- O2 + Flavin mononucleotide reduced + Hexanesulfonate → FMN + H+ + H2O + Sulfite + Hexanal in the cytosol. FMN dependent monooxygenase  hexanesulfonate, encoded by WP_014213277.1.
- O2 + Taurine + Flavin mononucleotide reduced → FMN + H+ + H2O + Sulfite + Aminoacetaldehyde in the cytosol. FMN dependent monooxygenase  taurine, encoded by WP_014213277.1.
- O2 + Flavin mononucleotide reduced + Sulfoacetate → FMN + Glyoxylate + H+ + H2O + Sulfite in the cytosol. FMN dependent monooxygenase  sulfoacetate, encoded by WP_014213277.1.
- O2 + Flavin mononucleotide reduced + Isethionate → FMN + Glycolaldehyde + H+ + H2O + Sulfite in the cytosol. FMN dependent monooxygenase  isethionate, encoded by WP_014213277.1.

Genes: WP_014213277.1, WP_014208542.1